Organism: Anthoceros agrestis
Source: MapMan bin assignment (PLAZA 5.0)

Genes assigned to this bin (1):
- AagrBONN_evm.TU.Sc2ySwM_228.5632

MapMan bin: Protein translocation > chloroplast > inner envelope TIC translocation system > TOC-TIC interconnecting protein (Tic236)
Identifier: 23.1.3.7
Parent bin: Protein translocation > chloroplast > inner envelope TIC translocation system
